One subsystem of EMBL GEMs Cnuella takakiae RG1 1, a genome-scale metabolic model of Cnuella takakiae RG1 1: 9 reactions and 7 genes.
The model file names no subsystems; reactions are grouped by the subsystem or pathway that their identifiers have in BiGG, VMH, KEGG or MetaCyc, so a group may be only a fragment of its pathway.

reaction | equation | compartment | EC | gene rule | PMID
Oxygen Independent coproporphyrinogen-III oxidase | 2 S-Adenosyl-L-methionine + Coproporphyrinogen III + 2 NADPH + 2 Ferredoxin (oxidized form 4:2) -> 2 CO2 + 2 5'-Deoxyadenosine + 2 H+ + 2 L-Methionine + 2 NADP+ + Protoporphyrinogen IX + 2 Ferredoxin (reduced form 4:2) | cytosol | - | WP_073044779.1 | -
Futalosine synthase | Chorismate + H+ + IMP + Phosphoenolpyruvate -> CO2 + 2 Phosphate + Pyruvate + Futalosine | cytosol | - | WP_073039876.1 | -
Futalosine hydrolase | H2O + Futalosine -> Hypoxanthine + De-hypoxanthine futalosine | cytosol | 3.2.2.26 | - | -
Dehypoxanthinylfutalosine cyclase | 2 S-Adenosyl-L-methionine + 2 Flavodoxin reduced + De-hypoxanthine futalosine -> 2 5'-Deoxyadenosine + 2 Flavodoxin semi oxidized + 2 L-Methionine + Cyclic de-hypoxanthine futalosine | cytosol | - | WP_073045383.1 or WP_073046441.1 | -
1,4-dihydroxy-6-naphthoate synthase | Cyclic de-hypoxanthine futalosine -> 1,4-Dihydroxy-2-naphthoate + D-Glyceraldehyde | cytosol | - | WP_073043518.1 | -
Hydroxymethylpyrimidine kinase (CTP) | 4-Amino-5-hydroxymethyl-2-methylpyrimidine + CTP -> 4-Amino-2-methyl-5-phosphomethylpyrimidine + CDP + H+ | cytosol | - | WP_073045050.1 | -
Hydroxymethylpyrimidine kinase (UTP) | 4-Amino-5-hydroxymethyl-2-methylpyrimidine + UTP -> 4-Amino-2-methyl-5-phosphomethylpyrimidine + H+ + UDP | cytosol | - | WP_073045050.1 | -
Hydroxymethylpyrimidine kinase (GTP) | 4-Amino-5-hydroxymethyl-2-methylpyrimidine + GTP -> 4-Amino-2-methyl-5-phosphomethylpyrimidine + GDP + H+ | cytosol | - | WP_073045050.1 | -
Phosphopantothenate-cysteine ligase | D-4'-Phosphopantothenate + CTP + L-Cysteine -> N-((R)-4-Phosphopantothenoyl)-L-cysteine + CDP + H+ + Phosphate | cytosol | 6.3.2.5 | WP_073043546.1 | -

Subsystem: Vitamins and Cofactor Biosynthesis